Pathway: Propanoate metabolism - Frigoriglobus tundricola
KEGG pathway ftj00640
Organism: Frigoriglobus tundricola (Prokaryotes > Bacteria > Planctomycetota > Frigoriglobus)
Projected from a reference pathway through KEGG orthologs, so not all of it need apply to this organism.
Class: Metabolism > Carbohydrate metabolism

[Reactions]
* Oxaloacetate + Propanoyl-CoA <=> 2-Methylcitrate. 2-Methylcitrate + CoA <=> Propanoyl-CoA + Oxaloacetate + H2O (R00931, EC 2.3.3.5). Catalysed by 2-methylcitrate synthase: FTUN_0494.
* 2-Methylcitrate => (Z)-But-2-ene-1,2,3-tricarboxylate. 2-Methylcitrate <=> (Z)-But-2-ene-1,2,3-tricarboxylate + H2O (R04424, EC 4.2.1.79). Catalysed by 2-methylcitrate dehydratase: FTUN_4852.
* (2S,3R)-3-Hydroxybutane-1,2,3-tricarboxylate <=> Succinate. (2S,3R)-3-Hydroxybutane-1,2,3-tricarboxylate <=> Pyruvate + Succinate (R00409, EC 4.1.3.30). Catalysed by methylisocitrate lyase: FTUN_6981.
* Propanoyl-CoA <=> Propionyladenylate. Propionyladenylate + CoA <=> AMP + Propanoyl-CoA (R00926, EC 6.2.1.1). Catalysed by acetyl-CoA synthetase: FTUN_7016.
* Propionyladenylate <=> Propanoate. ATP + Propanoate <=> Diphosphate + Propionyladenylate (R01354, EC 6.2.1.1). Catalysed by acetyl-CoA synthetase: FTUN_7016.
* Thiamin diphosphate + 2-Oxobutanoate => 2-(alpha-Hydroxypropyl)thiamine diphosphate. 2-Oxobutanoate + Thiamin diphosphate <=> 2-(alpha-Hydroxypropyl)thiamine diphosphate + CO2 (R10996, EC 1.2.4.4). Catalysed by 2-oxoisovalerate dehydrogenase E1 component subunit alpha: FTUN_3755; 2-oxoisovalerate dehydrogenase E1 component subunit beta: FTUN_3754.
* 2-(alpha-Hydroxypropyl)thiamine diphosphate + Enzyme N6-(lipoyl)lysine <=> Enzyme N6-(S-propyldihydrolipoyl)lysine + Thiamin diphosphate (R10997, EC 1.2.4.4). Catalysed by 2-oxoisovalerate dehydrogenase E1 component subunit alpha: FTUN_3755; 2-oxoisovalerate dehydrogenase E1 component subunit beta: FTUN_3754.
* Enzyme N6-(S-propyldihydrolipoyl)lysine => Enzyme N6-(dihydrolipoyl)lysine + Propanoyl-CoA. Propanoyl-CoA + Enzyme N6-(dihydrolipoyl)lysine <=> CoA + Enzyme N6-(S-propyldihydrolipoyl)lysine (R10998, EC 2.3.1.168). Catalysed by 2-oxoisovalerate dehydrogenase E2 component (dihydrolipoyl transacylase): FTUN_3753.
* Enzyme N6-(dihydrolipoyl)lysine => Enzyme N6-(lipoyl)lysine. Enzyme N6-(dihydrolipoyl)lysine + NAD+ <=> Enzyme N6-(lipoyl)lysine + NADH + H+ (R07618, EC 1.8.1.4). Catalysed by dihydrolipoyl dehydrogenase: FTUN_3766, FTUN_2029.
* Propanoate <=> Propanoyl phosphate. ATP + Propanoate <=> ADP + Propanoyl phosphate (R01353, EC 2.7.2.1). Catalysed by acetate kinase: FTUN_0920, FTUN_2170.
* beta-Alanine <=> 3-Oxopropanoate. beta-Alanine + 2-Oxoglutarate <=> 3-Oxopropanoate + L-Glutamate (R00908, EC 2.6.1.19). Catalysed by 4-aminobutyrate aminotransferase: FTUN_5686; 4-aminobutyrate aminotransferase / (S)-3-amino-2-methylpropionate transaminase / 5-aminovalerate transaminase: FTUN_8027.
* Acetyl-CoA => Malonyl-CoA. ATP + Acetyl-CoA + HCO3- <=> ADP + Orthophosphate + Malonyl-CoA (R00742, EC 6.4.1.2). Catalysed by acetyl-CoA carboxylase, biotin carboxylase subunit: FTUN_3531; acetyl-CoA carboxylase carboxyl transferase subunit alpha: FTUN_8001; acetyl-CoA carboxylase carboxyl transferase subunit beta: FTUN_2368; acetyl-CoA carboxylase biotin carboxyl carrier protein: FTUN_3528.
* Succinate <=> Succinyl-CoA. ATP + Succinate + CoA <=> ADP + Orthophosphate + Succinyl-CoA (R00405, EC 6.2.1.5). Catalysed by succinyl-CoA synthetase alpha subunit: FTUN_5334; succinyl-CoA synthetase beta subunit: FTUN_5330.

[Modules complete in this genome]
* Methylcitrate cycle (M00982)
